Selenocompound metabolism - Trueperella bernardiae
KEGG pathway tber00450
Organism: Trueperella bernardiae (Prokaryotes > Bacteria > Actinomycetota > Trueperella)
Projected from a reference pathway through KEGG orthologs, so not all of it need apply to this organism.
Only part of this genome's gene assignments is listed here.
Class: Metabolism > Metabolism of other amino acids

Reactions:
Selenohomocysteine => L-Selenomethionine. Selenohomocysteine + 5-Methyltetrahydropteroyltri-L-glutamate <=> L-Selenomethionine + Tetrahydropteroyltri-L-glutamate (R09365, EC 2.1.1.14). Catalysed by 5-methyltetrahydropteroyltriglutamate--homocysteine methyltransferase: metE (QPC17_06635).
L-Selenomethionine => Selenomethionyl-tRNA(Met). ATP + L-Selenomethionine + tRNA(Met) <=> AMP + Diphosphate + Selenomethionyl-tRNA(Met) (R04773, EC 6.1.1.10). Catalysed by methionyl-tRNA synthetase: metG (QPC17_00910).
Selenite => Hydrogen selenide. Hydrogen selenide + 3 NADP+ + 3 H2O <=> Selenite + 3 NADPH + 5 H+ (R03596, EC 1.8.1.9). Catalysed by thioredoxin reductase (NADPH): trxB (QPC17_08820).
Methylselenic acid => Methaneselenol. 2 NADPH + 2 H+ + Methylselenic acid <=> 2 NADP+ + 2 H2O + Methaneselenol (R09372, EC 1.8.1.9). Catalysed by thioredoxin reductase (NADPH): trxB.
